Protoheme biosynthesis in Cohaesibacter celericrescens

Class: Porphyrin-containing compound metabolism. Proteins placed by automatic annotation (unreviewed entries).

Sub-pathway: protoheme from protoporphyrin-IX
Step 1 of 1: protoporphyrin ferrochelatase (EC 4.98.1.1); coproporphyrin ferrochelatase (EC 4.99.1.9). Genes: hemH (C0081_12580, A0A2N5XR18)
  heme b + 2 H(+) = protoporphyrin IX + Fe(2+) [RHEA:22584]
  Fe-coproporphyrin III + 2 H(+) = coproporphyrin III + Fe(2+) [RHEA:49572]
